# Fanconi anemia pathway - Pseudochaenichthys georgianus (South Georgia icefish)
KEGG pathway pgeo03460
Organism: Pseudochaenichthys georgianus (South Georgia icefish) (Eukaryotes > Animals > Fishes > other Teleostei)
Projected from a reference pathway through KEGG orthologs, so not all of it need apply to this organism.
Class: Genetic Information Processing > Replication and repair

The Fanconi anemia pathway is required for the efficient repair of damaged DNA, especially interstrand cross-links (ICLs). DNA ICL is directly recognized by FANCM and associated proteins, that recruit the FA core complex. The FA core complex monoubiquitinates FANCD2 and FANCI. The monoubiquitinated FANCD2/FANCI becomes an active form and interacts with a series of DNA repair proteins and facilitates downstream repair pathways. Fanconi anemia is caused by mutations in one of at least 13 FA genes and is characterized by congenital growth abnormalities, bone marrow failure and cancer predisposition.

Interactions and regulation (reference wiring, genes placed by orthology):
* The complex of atrip + atr phosphorylates fancm, 117449257 [FANCA] and fancg.
* fancm binds cenps/cenpx.
* The complex of usp1 + 117462224 [WDR48] inhibits fancl.
* telo2 activates atr.
* atr phosphorylates 117465166 [BRCA1].
* The complex of fancm + fancg + fancl + faap100 + 117449257 [FANCA] + fancb + cenps/cenpx + fancc + hes1/hes4/117462762 [HES1] + fance + fancf ubiquitinates fancd2.
* fancd2 activates brca2 and fan1.
* brca2 activates rad51.
* fan1 activates the complex of mlh1 + pms2.
* The complex of blm + rmi1 + rmi2 + top3a/top3b binds fancm and rpa1 group (rpa1, rpa2, rpa3, 117459026 [RFA1], 117455551 [RFA2]).
* brip1 binds the complex of palb2 + brca2.
* brip1 activates the complex of mlh1 + pms2.
* The complex of palb2 + brca2 activates rad51c.

Genes:
* 117440230: DNA polymerase zeta [K02350; EC 2.7.7.7]
* top3a (117451621): DNA topoisomerase III [K03165; EC 5.6.2.1]
* top3b (117452936): DNA topoisomerase III [K03165; EC 5.6.2.1]
* polh (117460059): DNA polymerase eta [K03509; EC 2.7.7.7]
* poli (117451947): DNA polymerase iota [K03510; EC 2.7.7.7]
* polk (117453098): DNA polymerase kappa [K03511; EC 2.7.7.7]
* rev1 (139435959): DNA repair protein REV1 [K03515; EC 2.7.7.-]
* rad51 (117440005): DNA repair protein RAD51 homolog 1 [K04482]
* hes1 (117445553): hairy-related 6 [K06054]
* hes4 (117449616): hairy-related 9 isoform X1 [K06054]
* 117462762: transcription factor HES-1-like [K06054]
* atr (117468015): serine/threonine-protein kinase ATR [K06640; EC 2.7.11.1]
* rpa1 (117457734): replication protein A 70 kDa DNA-binding subunit [K07466]
* 117459026: replication protein A 70 kDa DNA-binding subunit-like [K07466]
* mlh1 (117460070): DNA mismatch repair protein MLH1 [K08734]
* brca2 (117457229): breast cancer type 2 susceptibility protein [K08775]
* mus81 (117463943): crossover junction endonuclease MUS81 isoform X1 [K08991; EC 3.1.22.-]
* slx4 (117452412): structure-specific endonuclease subunit SLX4 (BTB/POZ domain-containing protein 12) [K10484]
* 117465166: breast cancer type 1 susceptibility protein homolog isoform X1 [K10605; EC 2.3.2.27]
* fancl (117459730): E3 ubiquitin-protein ligase FANCL [K10606; EC 2.3.2.27]
* 117455551: replication factor A2 [K10739]
* rpa2 (117460272): replication factor A2 [K10739]
* rpa3 (117441476): replication factor A3 [K10740]
* ercc4 (117464298): DNA excision repair protein ERCC-4 [K10848; EC 3.1.-.-]
* ercc1 (117466547): DNA excision repair protein ERCC-1 [K10849]
* pms2 (117464305): DNA mismatch repair protein PMS2 [K10858]
* rad51c (117441487): RAD51-like protein 2 [K10870]
* 117449257: fanconi anemia group A protein [K10888]
* fancb (117466319): fanconi anemia group B protein [K10889]
* fancc (117451963): fanconi anemia group C protein [K10890]
* fancd2 (117446579): fanconi anemia group D2 protein [K10891]
* fance (117449576): fanconi anemia group E protein [K10892]
* fancf (117447772): fanconi anemia group F protein [K10893]
* fancg (117452674): fanconi anemia group G protein [K10894]
* fancm (117467430): fanconi anemia group M protein [K10896]
* palb2 (117452987): partner and localizer of BRCA2 [K10897]
* blm (117448145): bloom syndrome protein [K10901; EC 5.6.2.4]
* atrip (117446609): ATR interacting protein [K10905]
* rmi1 (117453089): RecQ-mediated genome instability protein 1 [K10990]
* faap100 (117464929): fanconi anemia core complex 100 kDa subunit [K10993]
* telo2 (117464822): telomere length regulation protein TEL2 homolog [K11137]
* cenps (117446303): centromere protein S [K11511]
* usp1 (117445319): ubiquitin carboxyl-terminal hydrolase 1 [K11832; EC 3.4.19.12]
* slx1b (117464090): structure-specific endonuclease subunit SLX1 [K15078; EC 3.6.1.-]
* cenpx (117450774): centromere protein X [K15360]
* 117462224: WD repeat-containing protein 48 [K15361]
* brip1 (117457754): fanconi anemia group J protein [K15362; EC 5.6.2.3]
* fan1 (117448299): fanconi-associated nuclease 1 [K15363; EC 3.1.21.-, 3.1.4.1]
* rmi2 (117451486): RecQ-mediated genome instability protein 2 [K15365]
* poln (117464062): DNA polymerase nu [K16618; EC 2.7.7.7]
